A KEGG organism pathway
Organism: Halorussus limi (Prokaryotes > Archaea > Methanobacteriota > Halorussus)
Derived from the reference map by orthology, which does not show that the pathway is active here.

[Reactions]
  5-Aminopentanoate <=> 5-Oxopentanoate. 5-Aminopentanoate + 2-Oxoglutarate <=> 5-Oxopentanoate + L-Glutamate (R02274, EC 2.6.1.48). Catalysed by 4-aminobutyrate aminotransferase / (S)-3-amino-2-methylpropionate transaminase / 5-aminovalerate transaminase: M0R89_04925.
  5-Oxopentanoate <=> Glutarate. 5-Oxopentanoate + NAD+ + H2O <=> Glutarate + NADH + H+ (R02401, EC 1.2.1.20). Catalysed by succinate-semialdehyde dehydrogenase / glutarate-semialdehyde dehydrogenase: M0R89_18710, M0R89_18950.
  Glutaryl-CoA => Crotonoyl-CoA. Glutaryl-CoA + Electron-transferring flavoprotein <=> Crotonoyl-CoA + Reduced electron-transferring flavoprotein + CO2 (R02488, EC 1.3.8.6). Catalysed by glutaryl-CoA dehydrogenase: M0R89_05205.
  Acetoacetyl-CoA => Acetyl-CoA. 2 Acetyl-CoA <=> CoA + Acetoacetyl-CoA (R00238, EC 2.3.1.9). Catalysed by acetyl-CoA C-acetyltransferase: M0R89_14495, M0R89_16945, M0R89_17155.
  Enzyme N6-(dihydrolipoyl)lysine => Enzyme N6-(lipoyl)lysine. Enzyme N6-(dihydrolipoyl)lysine + NAD+ <=> Enzyme N6-(lipoyl)lysine + NADH + H+ (R07618, EC 1.8.1.4). Catalysed by dihydrolipoyl dehydrogenase: lpdA (M0R89_06785).
  (S)-5-Amino-3-oxohexanoic acid => Acetoacetate + L-3-Aminobutyryl-CoA. (S)-5-Amino-3-oxohexanoic acid + Acetyl-CoA <=> L-3-Aminobutyryl-CoA + Acetoacetate (R10564, EC 2.3.1.247). Catalysed by 3-keto-5-aminohexanoate cleavage enzyme: M0R89_00440.
  4-Trimethylammoniobutanal => 4-Trimethylammoniobutanoate. 4-Trimethylammoniobutanal + NAD+ + H2O <=> 4-Trimethylammoniobutanoate + NADH + H+ (R03283, EC 1.2.1.3). Catalysed by aldehyde dehydrogenase (NAD+): M0R89_04880, M0R89_07970, M0R89_16600, M0R89_19670.

Name of this pathway: Lysine degradation - Halorussus limi
KEGG pathway halx00310
Class: Metabolism > Amino acid metabolism
